2-deoxy-D-ribose 1-phosphate degradation in Halopenitus persicus

Class: Carbohydrate degradation. Proteins placed by automatic annotation (unreviewed entries).

Sub-pathway: D-glyceraldehyde 3-phosphate and acetaldehyde from 2-deoxy-alpha-D-ribose 1-phosphate
Step 2 of 2: deoxyribose-phosphate aldolase (EC 4.1.2.4). Genes: deoC (SAMN05216564_101470, A0A1H3EJG3)
  2-deoxy-D-ribose 5-phosphate = D-glyceraldehyde 3-phosphate + acetaldehyde [RHEA:12821]
